RNA biosynthesis > organelle machinery > RNA polymerase activities > plastid-encoded RNA polymerase (PEP) complex > regulatory co-factor components
Spirodela polyrhiza, MapMan bin assignment (MapMan store resource 545)

Identifier: 15.6.1.2.3
Parent bin: RNA biosynthesis > organelle machinery > RNA polymerase activities > plastid-encoded RNA polymerase (PEP) complex
Child terms with annotated genes: RNA biosynthesis > organelle machinery > RNA polymerase activities > plastid-encoded RNA polymerase (PEP) complex > regulatory co-factor components > component TAC5 (1); RNA biosynthesis > organelle machinery > RNA polymerase activities > plastid-encoded RNA polymerase (PEP) complex > regulatory co-factor components > component TAC9 (1); RNA biosynthesis > organelle machinery > RNA polymerase activities > plastid-encoded RNA polymerase (PEP) complex > regulatory co-factor components > component TAC13 (2); RNA biosynthesis > organelle machinery > RNA polymerase activities > plastid-encoded RNA polymerase (PEP) complex > regulatory co-factor components > component TAC15 (1); RNA biosynthesis > organelle machinery > RNA polymerase activities > plastid-encoded RNA polymerase (PEP) complex > regulatory co-factor components > component TAC16 (1); RNA biosynthesis > organelle machinery > RNA polymerase activities > plastid-encoded RNA polymerase (PEP) complex > regulatory co-factor components > component TAC17 (2); RNA biosynthesis > organelle machinery > RNA polymerase activities > plastid-encoded RNA polymerase (PEP) complex > regulatory co-factor components > component TAC18 (1); RNA biosynthesis > organelle machinery > RNA polymerase activities > plastid-encoded RNA polymerase (PEP) complex > regulatory co-factor components > FSD2-interacting component PRDA1 (1)

RNA biosynthesis > organelle machinery > RNA polymerase activities > plastid-encoded RNA polymerase (PEP) complex > regulatory co-factor components > component TAC5 (1):
spipo17g0048300

RNA biosynthesis > organelle machinery > RNA polymerase activities > plastid-encoded RNA polymerase (PEP) complex > regulatory co-factor components > component TAC9 (1):
- spipo28g0020100

RNA biosynthesis > organelle machinery > RNA polymerase activities > plastid-encoded RNA polymerase (PEP) complex > regulatory co-factor components > component TAC13 (2):
- spipo29g0028300
- spipo29g0028400

RNA biosynthesis > organelle machinery > RNA polymerase activities > plastid-encoded RNA polymerase (PEP) complex > regulatory co-factor components > component TAC15 (1):
- spipo1g0057500

RNA biosynthesis > organelle machinery > RNA polymerase activities > plastid-encoded RNA polymerase (PEP) complex > regulatory co-factor components > component TAC16 (1):
spipo29g0026000

RNA biosynthesis > organelle machinery > RNA polymerase activities > plastid-encoded RNA polymerase (PEP) complex > regulatory co-factor components > component TAC17 (2):
- spipo10g0053900
- spipo5g0072900

RNA biosynthesis > organelle machinery > RNA polymerase activities > plastid-encoded RNA polymerase (PEP) complex > regulatory co-factor components > component TAC18 (1):
- spipo30g0010400

RNA biosynthesis > organelle machinery > RNA polymerase activities > plastid-encoded RNA polymerase (PEP) complex > regulatory co-factor components > FSD2-interacting component PRDA1 (1):
spipo4g0046100
